# Phytohormone action > ethylene > biosynthesis > regulatory substrate adaptor of CUL3-BTB E3 ubiquitin ligase (ETO)

Organism: Selaginella moellendorffii
Source: MapMan bin assignment (PLAZA 5.0)

Genes assigned to this bin (2):
- SMO146G0359
- SMO232G0061

Identifier: 11.5.1.3
Parent bin: Phytohormone action > ethylene > biosynthesis
